A KEGG organism pathway
Organism: Qipengyuania profunda (Prokaryotes > Bacteria > Alphaproteobacteria > Qipengyuania)
The steps and any description are KEGG's general ones. This genome's genes are matched to them by orthology.
Only part of this genome's gene assignments is listed here.

Reactions
- L-Methionine => S-Adenosyl-L-methionine. Orthophosphate + Diphosphate + S-Adenosyl-L-methionine <=> ATP + L-Methionine + H2O (R00177, EC 2.5.1.6). Catalysed by S-adenosylmethionine synthetase: metK (SD421_04160).
- cis-beta-D-Glucosyl-2-hydroxycinnamate => cis-2-Hydroxycinnamate. cis-beta-D-Glucosyl-2-hydroxycinnamate + H2O <=> cis-2-Hydroxycinnamate + D-Glucose (R04998, EC 3.2.1.21). Catalysed by beta-glucosidase: SD421_15405, SD421_15460.
- 3-Dehydroshikimate => 3,5-Dehydroshikimate. 3-Dehydroshikimate + NADP+ <=> 3,5-Dehydroshikimate + NADPH + H+ (R12885, EC 1.1.1.25). Catalysed by shikimate dehydrogenase: aroE (SD421_02540).

The pathway described above: Biosynthesis of various plant secondary metabolites - Qipengyuania profunda
KEGG pathway qpr00999
Class: Metabolism > Biosynthesis of other secondary metabolites
